Organism: Gluconobacter morbifer G707. Proteins placed by automatic annotation (unreviewed entries).

Sub-pathway: S-methyl-5-thio-alpha-D-ribose 1-phosphate from S-methyl-5'-thioadenosine (phosphorylase route)
Step 1 of 1: S-methyl-5'-thioadenosine phosphorylase (EC 2.4.2.28). Genes: mtnP (GMO_06020, G6XGI7)
  S-methyl-5'-thioadenosine + phosphate = 5-(methylsulfanyl)-alpha-D-ribose 1-phosphate + adenine [RHEA:11852]

Sub-pathway: L-methionine from S-methyl-5-thio-alpha-D-ribose 1-phosphate
Step 1 of 6: S-methyl-5-thioribose-1-phosphate isomerase (EC 5.3.1.23). Genes: mtnA (GMO_03060, G6XFP1)
  5-(methylsulfanyl)-alpha-D-ribose 1-phosphate = 5-(methylsulfanyl)-D-ribulose 1-phosphate [RHEA:19989]
  5-deoxy-alpha-D-ribose 1-phosphate = 5-deoxy-D-ribulose 1-phosphate [RHEA:61296]
Step 2 of 6: methylthioribulose 1-phosphate dehydratase (EC 4.2.1.109). Genes: mtnB (GMO_26560, G6XMD8)
  5-(methylsulfanyl)-D-ribulose 1-phosphate = 5-methylsulfanyl-2,3-dioxopentyl phosphate + H2O [RHEA:15549]
Step 5 of 6: acireductone dioxygenase (Fe(2+)-requiring) (EC 1.13.11.54); acireductone dioxygenase (Ni(2+)-requiring) (EC 1.13.11.53). Genes: mtnD (GMO_26570, G6XMD9)
  1,2-dihydroxy-5-(methylsulfanyl)pent-1-en-3-one + O2 = 4-methylsulfanyl-2-oxobutanoate + formate + 2 H(+) [RHEA:24504]
  1,2-dihydroxy-5-(methylsulfanyl)pent-1-en-3-one + O2 = 3-(methylsulfanyl)propanoate + CO + formate + 2 H(+) [RHEA:14161]

Pathway: L-methionine biosynthesis via salvage pathway (amino-acid biosynthesis) in Gluconobacter morbifer G707.
